# Riboflavin metabolism - Megasphaera hexanoica
KEGG pathway mhw00740
Organism: Megasphaera hexanoica (Prokaryotes > Bacteria > other Bacillota > Megasphaera)
Derived from the reference map by orthology, which does not show that the pathway is active here.
Class: Metabolism > Metabolism of cofactors and vitamins

[Riboflavin biosynthesis, plants and bacteria, GTP => riboflavin/FMN/FAD (module M00125, partly present)]
Step 1: GTP => 2,5-Diamino-6-(5-phospho-D-ribosylamino)pyrimidin-4(3H)-one. GTP + 4 H2O <=> Formate + 2,5-Diamino-6-(5-phospho-D-ribosylamino)pyrimidin-4(3H)-one + 2 Orthophosphate (R00425, EC 3.5.4.25). Catalysed by 3,4-dihydroxy 2-butanone 4-phosphate synthase / GTP cyclohydrolase II: ACT01_04575, ribB (ACT01_11610).
Step 2: 2,5-Diamino-6-(5-phospho-D-ribosylamino)pyrimidin-4(3H)-one => 5-Amino-6-(5'-phosphoribosylamino)uracil. 2,5-Diamino-6-(5-phospho-D-ribosylamino)pyrimidin-4(3H)-one + H2O <=> 5-Amino-6-(5'-phosphoribosylamino)uracil + Ammonia (R03459, EC 3.5.4.26). Catalysed by diaminohydroxyphosphoribosylaminopyrimidine deaminase / 5-amino-6-(5-phosphoribosylamino)uracil reductase: ACT01_07860.
Step 3: 5-Amino-6-(5'-phosphoribosylamino)uracil => 5-Amino-6-(5'-phospho-D-ribitylamino)uracil. 5-Amino-6-(5'-phospho-D-ribitylamino)uracil + NADP+ <=> 5-Amino-6-(5'-phosphoribosylamino)uracil + NADPH + H+ (R03458, EC 1.1.1.193). Catalysed by diaminohydroxyphosphoribosylaminopyrimidine deaminase / 5-amino-6-(5-phosphoribosylamino)uracil reductase: ACT01_07860.
Step 4: 5-Amino-6-(5'-phospho-D-ribitylamino)uracil => 5-Amino-6-(1-D-ribitylamino)uracil. Reaction R07280. No gene is listed for this step.
Step 5: New starting compound: D-Ribulose 5-phosphate => L-3,4-Dihydroxybutan-2-one 4-phosphate. D-Ribulose 5-phosphate <=> L-3,4-Dihydroxybutan-2-one 4-phosphate + Formate (R07281, EC 4.1.99.12). Catalysed by 3,4-dihydroxy 2-butanone 4-phosphate synthase: ribB; 3,4-dihydroxy 2-butanone 4-phosphate synthase / GTP cyclohydrolase II: ACT01_04575, ribB.
Step 6: 5-Amino-6-(1-D-ribitylamino)uracil + L-3,4-Dihydroxybutan-2-one 4-phosphate => 6,7-Dimethyl-8-(D-ribityl)lumazine. 5-Amino-6-(1-D-ribitylamino)uracil + L-3,4-Dihydroxybutan-2-one 4-phosphate <=> 6,7-Dimethyl-8-(D-ribityl)lumazine + 2 H2O + Orthophosphate (R04457, EC 2.5.1.78). Catalysed by 6,7-dimethyl-8-ribityllumazine synthase: ribH (ACT01_07870).
Step 7: 6,7-Dimethyl-8-(D-ribityl)lumazine => Riboflavin. 2 6,7-Dimethyl-8-(D-ribityl)lumazine <=> Riboflavin + 5-Amino-6-(1-D-ribitylamino)uracil (R00066, EC 2.5.1.9). Catalysed by riboflavin synthase: ACT01_07865.
Step 8: Riboflavin => FMN. ATP + Riboflavin <=> ADP + FMN (R00549, EC 2.7.1.26). Catalysed by riboflavin kinase / FMN adenylyltransferase: ACT01_05530.
Step 9: FMN => FAD. ATP + FMN <=> Diphosphate + FAD (R00161, EC 2.7.7.2). Catalysed by riboflavin kinase / FMN adenylyltransferase: ACT01_05530.

[Further reactions]
* Dimethylallyl diphosphate => Dimethylallyl phosphate. Dimethylallyl diphosphate + H2O <=> Dimethylallyl phosphate + Orthophosphate (R12896, EC 3.6.1.-). Catalysed by ADP-ribose diphosphatase: ACT01_07265.
* Prenol => Dimethylallyl phosphate. Prenol + ATP <=> Dimethylallyl phosphate + ADP (R12897, EC 2.7.1.-). Catalysed by hydroxyethylthiazole kinase: ACT01_10180, ACT01_00880.

[Compounds on the reference map, across all species]
FAD; GTP; FMN; D-Ribulose 5-phosphate; Dimethylallyl diphosphate; Riboflavin; Ribitol; Reduced riboflavin; 5-Amino-6-(5'-phosphoribosylamino)uracil; 2,5-Diamino-6-(5-phospho-D-ribosylamino)pyrimidin-4(3H)-one; FADH2; Prenol; Lumichrome; Reduced FMN; Dimethylbenzimidazole; 6,7-Dimethyl-8-(D-ribityl)lumazine; 5-Amino-6-(5'-phospho-D-ribitylamino)uracil; 5-Amino-6-(1-D-ribitylamino)uracil; 7-Hydroxy-6-methyl-8-ribityllumazine; L-3,4-Dihydroxybutan-2-one 4-phosphate; 2-Amino-5-formylamino-6-(5-phospho-D-ribosylamino)pyrimidin-4(3H)-one; 2,5-Diamino-6-(5-phospho-D-ribitylamino)pyrimidin-4(3H)-one; Dimethylallyl phosphate; Prenylated FMNH2

[Related pathways]
* Pentose phosphate pathway; Pentose and glucuronate interconversions; Purine metabolism; Porphyrin metabolism; Terpenoid backbone biosynthesis
